MapMan bin: Chromatin organisation > post-translational histone modification > PRC1 bifunctional histone ubiquitination and methylation reader complex > core components > LHP1-regulatory component ELP1
Species: Anthoceros agrestis
Database: MapMan bin assignment (PLAZA 5.0)
Identifier: 12.3.6.1.5
Parent bin: Chromatin organisation > post-translational histone modification > PRC1 bifunctional histone ubiquitination and methylation reader complex > core components

Genes assigned to this bin (1):
- AagrBONN_evm.TU.Sc2ySwM_344.3979
